Novobiocin biosynthesis - Leptospirillum ferriphilum ML-04
KEGG pathway lfi00401
Organism: Leptospirillum ferriphilum ML-04 (Prokaryotes > Bacteria > Nitrospirota > Leptospirillum)
Genes are placed on KEGG's reference pathway by orthology. The organism may not use every step.
Class: Metabolism > Biosynthesis of other secondary metabolites

[Reactions]
- L-Tyrosine <=> 3-(4-Hydroxyphenyl)pyruvate. L-Tyrosine + 2-Oxoglutarate <=> 3-(4-Hydroxyphenyl)pyruvate + L-Glutamate (R00734, EC 2.6.1.1, 2.6.1.9). Catalysed by aspartate aminotransferase: LFML04_1268; histidinol-phosphate aminotransferase: LFML04_2231.
- Prephenate => 3-(4-Hydroxyphenyl)pyruvate. Prephenate + NAD+ <=> 3-(4-Hydroxyphenyl)pyruvate + CO2 + NADH + H+ (R01728, EC 1.3.1.12). Catalysed by prephenate dehydrogenase: LFML04_1462.
